# One carbon pool by folate - Pseudolactococcus piscium
KEGG pathway lpk00670
Organism: Pseudolactococcus piscium (Prokaryotes > Bacteria > Bacilli > Pseudolactococcus)
Genes are placed on KEGG's reference pathway by orthology. The organism may not use every step.
Class: Metabolism > Metabolism of cofactors and vitamins

C1-unit interconversion, prokaryotes (module M00140, complete in this genome)
1. Tetrahydrofolate <=> 5,10-Methylenetetrahydrofolate. 5,10-Methylenetetrahydrofolate + Glycine + H2O <=> Tetrahydrofolate + L-Serine (R00945, EC 2.1.2.1). Catalysed by glycine hydroxymethyltransferase: glyA (LACPI_0747).
2. 5,10-Methylenetetrahydrofolate <=> 5,10-Methenyltetrahydrofolate. 5,10-Methylenetetrahydrofolate + NADP+ <=> 5,10-Methenyltetrahydrofolate + NADPH (R01220, EC 1.5.1.5). Catalysed by methylenetetrahydrofolate dehydrogenase (NADP+) / methenyltetrahydrofolate cyclohydrolase: folD (LACPI_0921).
3. 5,10-Methenyltetrahydrofolate <=> 10-Formyltetrahydrofolate. 5,10-Methenyltetrahydrofolate + H2O <=> 10-Formyltetrahydrofolate + H+ (R01655, EC 3.5.4.9). Catalysed by methylenetetrahydrofolate dehydrogenase (NADP+) / methenyltetrahydrofolate cyclohydrolase: folD.
4. 10-Formyltetrahydrofolate <=> Tetrahydrofolate. Tetrahydrofolate + Formate + ATP <=> ADP + Orthophosphate + 10-Formyltetrahydrofolate (R00943, EC 6.3.4.3). Catalysed by formate--tetrahydrofolate ligase: fhs (LACPI_0812).

Further reactions
* 5,10-Methylenetetrahydrofolate <=> Dihydrofolate. dUMP + 5,10-Methylenetetrahydrofolate <=> Dihydrofolate + dTMP (R02101, EC 2.1.1.45). Catalysed by thymidylate synthase: thyA (LACPI_1090).
* Dihydrofolate <=> Tetrahydrofolate. Tetrahydrofolate + NAD+ <=> Dihydrofolate + NADH + H+ (R00936, EC 1.5.1.3). Catalysed by dihydrofolate reductase: LACPI_1264.
* Dihydrofolate <=> Tetrahydrofolate. Tetrahydrofolate + NADP+ <=> Dihydrofolate + NADPH + H+ (R00939, EC 1.5.1.3). Catalysed by dihydrofolate reductase: LACPI_1264.
* 5,10-Methylenetetrahydrofolate => 5-Methyltetrahydrofolate. 5-Methyltetrahydrofolate + NAD+ <=> 5,10-Methylenetetrahydrofolate + NADH + H+ (R07168, EC 1.5.1.54). Catalysed by methylenetetrahydrofolate reductase (NADH): LACPI_0751.
* Folinic acid => 5,10-Methenyltetrahydrofolate. ATP + Folinic acid + H+ <=> ADP + Orthophosphate + 5,10-Methenyltetrahydrofolate (R02301, EC 6.3.3.2). Catalysed by 5-formyltetrahydrofolate cyclo-ligase: LACPI_0195.
* 5,10-Methenyltetrahydrofolate => Tetrahydrofolate. 5'-Phosphoribosylglycinamide + 5,10-Methenyltetrahydrofolate + H2O <=> 5'-Phosphoribosyl-N-formylglycinamide + Tetrahydrofolate (R04326, EC 2.1.2.2). Catalysed by phosphoribosylglycinamide formyltransferase 1: purN (LACPI_1058).
* 10-Formyltetrahydrofolate => Tetrahydrofolate. L-Methionyl-tRNA + 10-Formyltetrahydrofolate <=> Tetrahydrofolate + N-Formylmethionyl-tRNA (R03940, EC 2.1.2.9). Catalysed by methionyl-tRNA formyltransferase: LACPI_2074.
* 10-Formyltetrahydrofolate <=> Tetrahydrofolate. 10-Formyltetrahydrofolate + 5'-Phosphoribosylglycinamide <=> Tetrahydrofolate + 5'-Phosphoribosyl-N-formylglycinamide (R04325, EC 2.1.2.2). Catalysed by phosphoribosylglycinamide formyltransferase 1: purN.
* 10-Formyltetrahydrofolate <=> Tetrahydrofolate. 10-Formyltetrahydrofolate + 1-(5'-Phosphoribosyl)-5-amino-4-imidazolecarboxamide <=> Tetrahydrofolate + 1-(5'-Phosphoribosyl)-5-formamido-4-imidazolecarboxamide (R04560, EC 2.1.2.3). Catalysed by phosphoribosylaminoimidazolecarboxamide formyltransferase / IMP cyclohydrolase: purH (LACPI_1282).
* Folate => Tetrahydrofolate. Tetrahydrofolate + 2 NAD+ <=> Folate + 2 NADH + 2 H+ (R00937, EC 1.5.1.3). Catalysed by dihydrofolate reductase: LACPI_1264.
* Folate => Tetrahydrofolate. Tetrahydrofolate + 2 NADP+ <=> Folate + 2 NADPH + 2 H+ (R00940, EC 1.5.1.3). Catalysed by dihydrofolate reductase: LACPI_1264.
* Folate <=> Dihydrofolate. Dihydrofolate + NAD+ <=> Folate + NADH + H+ (R02235, EC 1.5.1.3). Catalysed by dihydrofolate reductase: LACPI_1264.
* Folate <=> Dihydrofolate. Dihydrofolate + NADP+ <=> Folate + NADPH + H+ (R02236, EC 1.5.1.3). Catalysed by dihydrofolate reductase: LACPI_1264.

Modules complete in this genome
* Tetrahydrofolate biosynthesis, GTP => THF (M00126)
* C1-unit interconversion, prokaryotes (M00140)
